Nitrate reduction (denitrification) in Aquamicrobium defluvii

Class: Nitrogen metabolism. Proteins placed by automatic annotation (unreviewed entries).

Sub-pathway: dinitrogen from nitrate
Step 4 of 4: nitrous-oxide reductase (EC 1.7.2.4). Genes: nosZ (DES43_13043, A0A011U7Z5)
  N2 + 2 Fe(III)-[cytochrome c] + H2O = nitrous oxide + 2 Fe(II)-[cytochrome c] + 2 H(+) [RHEA:43108]
